EMBL GEMs Alicyclobacillus vulcanalis DSM 16176: Transport, extracellular
Organism: Alicyclobacillus vulcanalis DSM 16176
26 reactions and 21 genes.
The model file names no subsystems; reactions are grouped by the subsystem or pathway that their identifiers have in BiGG, VMH, KEGG or MetaCyc, so a group may be only a fragment of its pathway.

reaction | equation | compartment | EC | gene rule | PMID
4 aminobutyrate reversible transport in via proton symport | 4-Aminobutanoate [extracellular space] + H+ [extracellular space] ⇌ 4-Aminobutanoate [cytosol] + H+ [cytosol] | several | - | WP_076344049.1 | -
Acetaldehyde reversible transport | Acetaldehyde [extracellular space] ⇌ Acetaldehyde [cytosol] | several | - | none (spontaneous) | -
L arganine reversible transport via proton symport | L-Arginine [extracellular space] + H+ [extracellular space] → L-Arginine [cytosol] + H+ [cytosol] | several | - | WP_076346442.1 or WP_076348427.1 | -
Benzoate transport (diffusion) | Benzoate [extracellular space] ⇌ Benzoate [cytosol] | several | - | none (spontaneous) | -
Lysine/Cadaverine antiporter | 1,5-Diaminopentane [cytosol] + H+ [extracellular space] + L-Lysine [extracellular space] → H+ [cytosol] + L-Lysine [cytosol] + 1,5-Diaminopentane [extracellular space] | several | - | - | -
CO2 transporter via diffusion | CO2 [extracellular space] ⇌ CO2 [cytosol] | several | - | none (spontaneous) | -
D lactate transport via proton symport | H+ [extracellular space] + D-Lactate [extracellular space] ⇌ H+ [cytosol] + D-Lactate [cytosol] | several | - | WP_076344645.1 | -
Ethanolamine transport via diffusion  extracellular | Ethanolamine [extracellular space] ⇌ Ethanolamine [cytosol] | several | - | - | -
D-glucose transport in via proton symport | D-Glucose [extracellular space] + H+ [extracellular space] → D-Glucose [cytosol] + H+ [cytosol] | several | - | WP_084182632.1 | -
Glycolate transport via proton symport, reversible | Glycolate [extracellular space] + H+ [extracellular space] ⇌ Glycolate [cytosol] + H+ [cytosol] | several | - | WP_076344645.1 | -
H2O transport via diffusion | H2O [extracellular space] ⇌ H2O [cytosol] | several | - | none (spontaneous) | -
H2St | Hydrogen sulfide [extracellular space] ⇌ Hydrogen sulfide [cytosol] | several | - | none (spontaneous) | -
L lactate reversible transport via proton symport | H+ [extracellular space] + L-Lactate [extracellular space] ⇌ H+ [cytosol] + L-Lactate [cytosol] | several | - | WP_076344043.1 or WP_076344645.1 | -
L lysine reversible transport via proton symport | H+ [extracellular space] + L-Lysine [extracellular space] → H+ [cytosol] + L-Lysine [cytosol] | several | - | WP_076344714.1 | -
Maltotetraose transport via ABC system | ATP [cytosol] + H2O [cytosol] + Maltotetraose [extracellular space] → ADP [cytosol] + H+ [cytosol] + Maltotetraose [cytosol] + Phosphate [cytosol] | several | 3.6.3 | WP_084182491.1 and WP_084182493.1 and WP_084182508.1 | -
Sodium proton antiporter  HNA is 11 | Sodium [cytosol] + H+ [extracellular space] → H+ [cytosol] + Sodium [extracellular space] | several | - | WP_076347273.1 or WP_076348297.1 | -
Ammonia reversible transport | Ammonium [extracellular space] ⇌ Ammonium [cytosol] | several | - | WP_076344137.1 or WP_076345828.1 (can also be spontaneous) | -
O2 transport  diffusion | O2 [extracellular space] ⇌ O2 [cytosol] | several | - | none (spontaneous) | -
Phosphate reversible transport via symport | H+ [extracellular space] + Phosphate [extracellular space] ⇌ H+ [cytosol] + Phosphate [cytosol] | several | - | WP_076343899.1 or WP_076346549.1 or WP_084182495.1 | -
L proline reversible transport via proton symport | H+ [extracellular space] + L-Proline [extracellular space] ⇌ H+ [cytosol] + L-Proline [cytosol] | several | - | WP_076345167.1 or WP_076347455.1 | -
Putrescine/ornithine antiporter | Ornithine [cytosol] + Putrescine [extracellular space] ⇌ Putrescine [cytosol] + Ornithine [extracellular space] | several | - | WP_076344081.1 | -
Pyruvate transport in via proton symport | H+ [extracellular space] + Pyruvate [extracellular space] ⇌ H+ [cytosol] + Pyruvate [cytosol] | several | - | WP_076344043.1 | -
Spermidine transport out via proton antiport | Spermidine [cytosol] + H+ [extracellular space] → H+ [cytosol] + Spermidine [extracellular space] | several | - | WP_076343975.1 | -
Succinate transport out via proton antiport | Succinate [cytosol] + H+ [extracellular space] → H+ [cytosol] + Succinate [extracellular space] | several | - | - | -
Thiamine transport in via proton symport | H+ [extracellular space] + Thiamin [extracellular space] → H+ [cytosol] + Thiamin [cytosol] | several | - | - | -
Urea transport via facilitate diffusion | Urea [extracellular space] ⇌ Urea [cytosol] | several | - | - | -

Genes: WP_076344049.1, WP_076346442.1, WP_076348427.1, WP_076344645.1, WP_084182632.1, WP_076344043.1, WP_076344714.1, WP_084182491.1, WP_084182493.1, WP_084182508.1, WP_076347273.1, WP_076348297.1, WP_076344137.1, WP_076345828.1, WP_076343899.1, WP_076346549.1, WP_084182495.1, WP_076345167.1, WP_076347455.1, WP_076344081.1, WP_076343975.1